Fatty acid synthesis in Melioribacter roseus P3M 2
Subsystem of EMBL GEMs Melioribacter roseus P3M 2, a genome-scale metabolic model of Melioribacter roseus P3M 2. It holds 3 reactions and 2 genes.
The model file names no subsystems; reactions are grouped by the subsystem or pathway that their identifiers have in BiGG, VMH, KEGG or MetaCyc, so a group may be only a fragment of its pathway.

1. B-ketoacyl synthetase (octadecanoate) (KAS13), EC 2.3.1.41
   Acetyl-CoA + 23 H+ + 8 Malonyl-CoA + 16 NADPH => 8 CO2 + 9 CoA + 7 H2O + 16 NADP+ + Octadecanoate (n-C18:0)  (cytosol)
   Genes: WP_014857116.1 and WP_041356082.1

2. B-ketoacyl synthetase (n-C18:1) (KAS17)
   Acetyl-CoA + 22 H+ + 8 Malonyl-CoA + 15 NADPH => 8 CO2 + 9 CoA + 7 H2O + 15 NADP+ + Octadecenoate (n-C18:1)  (cytosol)
   Genes: WP_014857116.1 and WP_041356082.1

3. B-ketoacyl synthetase (n-C16:1) (KAS7)
   Acetyl-CoA + 19 H+ + 7 Malonyl-CoA + 13 NADPH => 7 CO2 + 8 CoA + 6 H2O + Hexadecenoate (n-C16:1) + 13 NADP+  (cytosol)
   Genes: WP_014857116.1 and WP_041356082.1